Sphingolipid metabolism in Trichophyton equinum CBS 127.97

Class: Lipid metabolism. Proteins placed by automatic annotation (unreviewed entries).

Member: sphingolipid 4-desaturase (EC 1.14.19.17). Genes: TEQG_02160 (F2PMM7)
  an N-acylsphinganine + 2 Fe(II)-[cytochrome b5] + O2 + 2 H(+) = an N-acylsphing-4-enine + 2 Fe(III)-[cytochrome b5] + 2 H2O [RHEA:46544]
Other members. Genes: TEQG_01671 (F2PL38), TEQG_02529 (F2PNN1), TEQG_04246 (F2PTZ8)
